Tricarboxylic acid cycle in Leptospira dzoumogneensis

Class: Carbohydrate metabolism. Proteins placed by automatic annotation (unreviewed entries).

Sub-pathway: (S)-malate from fumarate
Step 1 of 1: fumarate hydratase (EC 4.2.1.2). Genes: fumC (EHR06_15135, A0A4Z1AA52)
  (S)-malate = fumarate + H2O [RHEA:12460]

Sub-pathway: isocitrate from oxaloacetate
Step 1 of 2: citrate synthase (unknown stereospecificity) (EC 2.3.3.16); citrate (Si)-synthase (EC 2.3.3.1). Genes: EHR06_15590 (A0A4Z1AAE2), EHR06_17145 (A0A4Z1AFI1), EHR06_04090 (A0A4Z1ATB6)
  oxaloacetate + acetyl-CoA + H2O = citrate + CoA + H(+) [RHEA:16845]
Step 2 of 2: aconitate hydratase (EC 4.2.1.3). Genes: EHR06_09090 (A0A4Z1AVN3)
  citrate = D-threo-isocitrate [RHEA:10336]

Sub-pathway: succinate from succinyl-CoA (ligase route)
Step 1 of 1: succinate--CoA ligase (ADP-forming) (EC 6.2.1.5); succinate--CoA ligase (GDP-forming) (EC 6.2.1.4). Genes: sucC (EHR06_17390, A0A4Z1AGI6), sucD (EHR06_17395, A0A4Z1AKG9)
  succinate + ATP + CoA = succinyl-CoA + ADP + phosphate [RHEA:17661]
  GTP + succinate + CoA = succinyl-CoA + GDP + phosphate [RHEA:22120]

Not placed at a step:
Other members. Genes: EHR06_15595 (A0A4Z1AH38)
